L-proline biosynthesis in Sylvia borin

Class: Amino-acid biosynthesis. Proteins placed by automatic annotation (unreviewed entries).

Sub-pathway: L-glutamate 5-semialdehyde from L-glutamate
Step 2 of 2: glutamate-5-semialdehyde dehydrogenase (EC 1.2.1.41); glutamate 5-kinase (EC 2.7.2.11). Genes: Aldh18a1 (SYLBOR_R07567, A0A7L1FJX4)
  L-glutamate 5-semialdehyde + phosphate + NADP(+) = L-glutamyl 5-phosphate + NADPH + H(+) [RHEA:19541]
  L-glutamate + ATP = L-glutamyl 5-phosphate + ADP [RHEA:14877]

Sub-pathway: L-glutamate 5-semialdehyde from L-ornithine
Step 1 of 1: ornithine aminotransferase (EC 2.6.1.13). Genes: Oat (SYLBOR_R02661, A0A7L1F9T1)
  a 2-oxocarboxylate + L-ornithine = L-glutamate 5-semialdehyde + an L-alpha-amino acid [RHEA:13877]
  L-ornithine + 2-oxoglutarate = L-glutamate 5-semialdehyde + L-glutamate [RHEA:25160]

Sub-pathway: L-proline from L-glutamate 5-semialdehyde
Step 1 of 1: pyrroline-5-carboxylate reductase (EC 1.5.1.2). Genes: Pycr3 (SYLBOR_R04416, A0A7L1FD21), Pycr2 (SYLBOR_R07619, A0A7L1FV49)
  L-proline + NADP(+) = (S)-1-pyrroline-5-carboxylate + NADPH + 2 H(+) [RHEA:14109]
  L-proline + NAD(+) = (S)-1-pyrroline-5-carboxylate + NADH + 2 H(+) [RHEA:14105]
